Organism: Gulosibacter macacae. Proteins placed by automatic annotation (unreviewed entries).

Sub-pathway: IMP from hypoxanthine
Step 1 of 1: hypoxanthine phosphoribosyltransferase (EC 2.4.2.8). Genes: hpt (EG850_01640, A0A3P3W3E7)
  IMP + diphosphate = hypoxanthine + 5-phospho-alpha-D-ribose 1-diphosphate [RHEA:17973]
  GMP + diphosphate = guanine + 5-phospho-alpha-D-ribose 1-diphosphate [RHEA:25424]

Pathway: IMP biosynthesis via salvage pathway (purine metabolism) in Gulosibacter macacae.
